Pathway: Carbapenem biosynthesis - Aspergillus flavus
KEGG pathway afv00332
Organism: Aspergillus flavus (Eukaryotes > Fungi > Ascomycetes > Eurotiomycetes)
Derived from the reference map by orthology, which does not show that the pathway is active here.
Class: Metabolism > Biosynthesis of other secondary metabolites

Reactions
L-Glutamate => L-Glutamyl 5-phosphate. ATP + L-Glutamate <=> ADP + L-Glutamyl 5-phosphate (R00239, EC 2.7.2.11). Catalysed by glutamate 5-kinase: AFLA_008329.
L-Glutamyl 5-phosphate => L-Glutamate 5-semialdehyde. L-Glutamate 5-semialdehyde + Orthophosphate + NADP+ <=> L-Glutamyl 5-phosphate + NADPH + H+ (R03313, EC 1.2.1.41). Catalysed by glutamate-5-semialdehyde dehydrogenase: AFLA_008347.
